Organism: Lactuca sativa
Source: MapMan bin assignment (PLAZA 5.0)

Kinase (1):
Lsat_1_v5_gn_9_100441

MapMan bin: Coenzyme metabolism > phylloquinone biosynthesis > salvage phytyl-diphosphate biosynthesis
Identifier: 7.14.1
Parent bin: Coenzyme metabolism > phylloquinone biosynthesis
Child terms with annotated genes: Coenzyme metabolism > phylloquinone biosynthesis > salvage phytyl-diphosphate biosynthesis > phytyl-phosphate kinase (VTE6) (1)
